366616.6 (emmamglass/ProbioticsAndWomensHealth): Galactose metabolism
Organism: Haematobacter missouriensis
7 reactions and 8 genes.
The model file names no subsystems; reactions are grouped by the subsystem or pathway that their identifiers have in BiGG, VMH, KEGG or MetaCyc, so a group may be only a fragment of its pathway.
Identifiers like samy:DB32_003132 are KEGG genes, often of other species, which seem to stand in for this genome's matching genes.

1. 4-epimerase (rxn38829_c), EC 5.1.3.2
   UDP-glucose <-> UDP-galactose  (cytosol)
   Genes: samy:DB32_003132 or noh:G5V57_01460 or hml:HmaOT1_16315 or daa:AKL17_4306

2. UDP-D-galactopyranose furanomutase (rxn00358_c), EC 5.4.99.9
   UDP-galactose <-> UDP-D-galacto-1,4-furanose  (cytosol)
   Genes: pdis:D8B20_17935

3. Protein-N(pai)-phosphohistidine:sugar N(pai)-phosphotransferase (rxn15459_c), EC 2.7.1.69
   beta-Lactose + Protein N-pros-phosphohistidine <-> Lactose-6-phosphate + Protein histidine  (cytosol)
   Genes: scv:A4G25_04595

4. Galactitol:NAD+ 2-oxidoreductase (rxn02095_c), EC 1.1.1.16
   Dulcose + NAD <-> D-Tagatose + NADH + H+  (cytosol)
   Genes: geh:HYN69_04820

5. Stachyose Fructohydrolase (rxn33560_c), EC 3.2.1.26
   Stachyose + H2O <-> Manninotriose + D-Fructose  (cytosol)
   Genes: kpj:N559_3834

6. Sucrose Alpha-Glucohydrolase (rxn33488_c), EC 3.2.1.10, 3.2.1.20, 3.2.1.26
   H2O + Sucrose <-> D-Fructose + ALPHA-D-GLUCOSE  (cytosol)
   Genes: kpj:N559_3834

7. Raffinose Fructohydrolase (rxn31954_c), EC 3.2.1.26
   Melitose + H2O <-> Melibiose + D-Fructose  (cytosol)
   Genes: kpj:N559_3834

Genes: samy:DB32_003132, noh:G5V57_01460, hml:HmaOT1_16315, daa:AKL17_4306, scv:A4G25_04595, geh:HYN69_04820, pdis:D8B20_17935, kpj:N559_3834